A KEGG organism pathway
Organism: Pseudonocardia autotrophica (Prokaryotes > Bacteria > Actinomycetota > Pseudonocardia)
The steps and any description are KEGG's general ones. This genome's genes are matched to them by orthology.

[Reactions]
* UDP-N-acetyl-alpha-D-glucosamine => UDP-N-acetyl-3-(1-carboxyvinyl)-D-glucosamine. Phosphoenolpyruvate + UDP-N-acetyl-alpha-D-glucosamine <=> UDP-N-acetyl-3-(1-carboxyvinyl)-D-glucosamine + Orthophosphate (R00660, EC 2.5.1.7). Catalysed by UDP-N-acetylglucosamine 1-carboxyvinyltransferase: murA (Pdca_55000).
* UDP-N-acetyl-3-(1-carboxyvinyl)-D-glucosamine => UDP-N-acetylmuramate. UDP-N-acetylmuramate + NAD+ <=> UDP-N-acetyl-3-(1-carboxyvinyl)-D-glucosamine + NADH + H+ (R03191, EC 1.3.1.98). Catalysed by UDP-N-acetylmuramate dehydrogenase: murB (Pdca_07170).
* UDP-N-acetylmuramate => UDP-N-acetylmuramoyl-L-alanine. ATP + UDP-N-acetylmuramate + L-Alanine <=> ADP + Orthophosphate + UDP-N-acetylmuramoyl-L-alanine (R03193, EC 6.3.2.8). Catalysed by UDP-N-acetylmuramate--alanine ligase: murC (Pdca_42920).
* UDP-N-acetylmuramoyl-L-alanine => UDP-N-acetylmuramoyl-L-alanyl-D-glutamate. ATP + UDP-N-acetylmuramoyl-L-alanine + D-Glutamate <=> ADP + Orthophosphate + UDP-N-acetylmuramoyl-L-alanyl-D-glutamate (R02783, EC 6.3.2.9). Catalysed by UDP-N-acetylmuramoylalanine--D-glutamate ligase: murD (Pdca_42950).
* UDP-N-acetylmuramoyl-L-alanyl-gamma-D-glutamyl-L-lysine + D-Alanyl-D-alanine => UDPMurNAc(oyl-L-Ala-D-gamma-Glu-L-Lys-D-Ala-D-Ala). ATP + UDP-N-acetylmuramoyl-L-alanyl-gamma-D-glutamyl-L-lysine + D-Alanyl-D-alanine <=> ADP + Orthophosphate + UDPMurNAc(oyl-L-Ala-D-gamma-Glu-L-Lys-D-Ala-D-Ala) (R04573, EC 6.3.2.10). Catalysed by UDP-N-acetylmuramoyl-tripeptide--D-alanyl-D-alanine ligase: murF_1 (Pdca_08610), murF_2 (Pdca_24240), murF_3 (Pdca_42970).
* UDPMurNAc(oyl-L-Ala-D-gamma-Glu-L-Lys-D-Ala-D-Ala) + di-trans,poly-cis-Undecaprenyl phosphate => MurAc(oyl-L-Ala-D-gamma-Glu-L-Lys-D-Ala-D-Ala)-diphospho-undecaprenol. UDPMurNAc(oyl-L-Ala-D-gamma-Glu-L-Lys-D-Ala-D-Ala) + di-trans,poly-cis-Undecaprenyl phosphate <=> UMP + MurAc(oyl-L-Ala-D-gamma-Glu-L-Lys-D-Ala-D-Ala)-diphospho-undecaprenol (R05629, EC 2.7.8.13). Catalysed by phospho-N-acetylmuramoyl-pentapeptide-transferase: mraY_1 (Pdca_25220), mraY_2 (Pdca_42960).
* UDP-N-acetylmuramoyl-L-alanyl-D-glutamate => UDP-N-acetylmuramoyl-L-alanyl-gamma-D-glutamyl-meso-2,6-diaminopimelate. ATP + UDP-N-acetylmuramoyl-L-alanyl-D-glutamate + meso-2,6-Diaminoheptanedioate <=> ADP + Orthophosphate + UDP-N-acetylmuramoyl-L-alanyl-gamma-D-glutamyl-meso-2,6-diaminopimelate (R02788, EC 6.3.2.13). Catalysed by UDP-N-acetylmuramoyl-L-alanyl-D-glutamate--2,6-diaminopimelate ligase: murE (Pdca_42980).
* UDP-N-acetylmuramoyl-L-alanyl-gamma-D-glutamyl-meso-2,6-diaminopimelate + D-Alanyl-D-alanine => UDP-N-acetylmuramoyl-L-alanyl-D-glutamyl-6-carboxy-L-lysyl-D-alanyl-D-alanine. ATP + UDP-N-acetylmuramoyl-L-alanyl-gamma-D-glutamyl-meso-2,6-diaminopimelate + D-Alanyl-D-alanine <=> ADP + Orthophosphate + UDP-N-acetylmuramoyl-L-alanyl-D-glutamyl-6-carboxy-L-lysyl-D-alanyl-D-alanine (R04617, EC 6.3.2.10). Catalysed by UDP-N-acetylmuramoyl-tripeptide--D-alanyl-D-alanine ligase: murF_1, murF_2, murF_3.
* UDP-N-acetylmuramoyl-L-alanyl-D-glutamyl-6-carboxy-L-lysyl-D-alanyl-D-alanine + di-trans,poly-cis-Undecaprenyl phosphate => Undecaprenyl-diphospho-N-acetylmuramoyl-L-alanyl-D-glutamyl-meso-2,6-diaminopimeloyl-D-alanyl-D-alanine. UDP-N-acetylmuramoyl-L-alanyl-D-glutamyl-6-carboxy-L-lysyl-D-alanyl-D-alanine + di-trans,poly-cis-Undecaprenyl phosphate <=> UMP + Undecaprenyl-diphospho-N-acetylmuramoyl-L-alanyl-D-glutamyl-meso-2,6-diaminopimeloyl-D-alanyl-D-alanine (R05630, EC 2.7.8.13). Catalysed by phospho-N-acetylmuramoyl-pentapeptide-transferase: mraY_1, mraY_2.
* UDP-N-acetyl-3-(1-carboxyvinyl)-D-glucosamine => UDP-N-acetylmuramate. UDP-N-acetylmuramate + NADP+ <=> UDP-N-acetyl-3-(1-carboxyvinyl)-D-glucosamine + NADPH + H+ (R03192, EC 1.3.1.98). Catalysed by UDP-N-acetylmuramate dehydrogenase: murB.
* D-Alanine <=> D-Alanyl-D-alanine. ATP + 2 D-Alanine <=> ADP + Orthophosphate + D-Alanyl-D-alanine (R01150, EC 6.3.2.4). Catalysed by D-alanine-D-alanine ligase: ddlA_1 (Pdca_17990), ddlA_2 (Pdca_68260).
* trans,trans-Farnesyl diphosphate => di-trans,poly-cis-Undecaprenyl diphosphate. trans,trans-Farnesyl diphosphate + 8 Isopentenyl diphosphate <=> di-trans,poly-cis-Undecaprenyl diphosphate + 8 Diphosphate (R06447, EC 2.5.1.31). Catalysed by undecaprenyl diphosphate synthase: uppS_2 (Pdca_46640).
* di-trans,poly-cis-Undecaprenyl diphosphate => di-trans,poly-cis-Undecaprenyl phosphate. di-trans,poly-cis-Undecaprenyl diphosphate + H2O <=> di-trans,poly-cis-Undecaprenyl phosphate + Orthophosphate (R05627, EC 3.6.1.27). Catalysed by undecaprenyl-diphosphatase: uppP (Pdca_16980).

[Other genes on the map]
* ftsW (Pdca_00650): cell division protein FtsW [K03588; EC 2.4.99.28]
* Pdca_42940: hypothetical protein [K03588; EC 2.4.99.28]
* Pdca_51900: hypothetical protein [K03588; EC 2.4.99.28]
* ftsI (Pdca_42990): cell division protein FtsI [K03587; EC 3.4.16.4]
* pbpA (Pdca_00640): penicillin-binding protein [K05364]
* Pdca_57190: hypothetical protein [K07258; EC 3.4.16.4]
* Pdca_63870: hypothetical protein [K07259; EC 3.4.16.4, 3.4.21.-]

This pathway is Peptidoglycan biosynthesis - Pseudonocardia autotrophica.
KEGG pathway paut00550
Class: Metabolism > Glycan biosynthesis and metabolism
